Methane metabolism - Staphylococcus agnetis
KEGG pathway sagq00680
Organism: Staphylococcus agnetis (Prokaryotes > Bacteria > Bacilli > Staphylococcus)
Derived from the reference map by orthology, which does not show that the pathway is active here.
Class: Metabolism > Energy metabolism

## Formaldehyde assimilation, ribulose monophosphate pathway (module M00345, complete in this genome)
1) D-Ribulose 5-phosphate + Formaldehyde <=> D-arabino-Hex-3-ulose 6-phosphate (R05338, EC 4.1.2.43). Catalysed by 3-hexulose-6-phosphate synthase: hxlA (EP23_11365).
2) D-arabino-Hex-3-ulose 6-phosphate <=> D-Fructose 6-phosphate (R05339, EC 5.3.1.27). Catalysed by 6-phospho-3-hexuloisomerase: hxlB (EP23_11370).
3) D-Fructose 6-phosphate => D-Fructose 1,6-bisphosphate. ATP + D-Fructose 6-phosphate <=> ADP + D-Fructose 1,6-bisphosphate (R00756, EC 2.7.1.11). Catalysed by 6-phosphofructokinase 1: pfkA (EP23_04265).
4) D-Fructose 1,6-bisphosphate <=> D-Glyceraldehyde 3-phosphate. D-Fructose 1,6-bisphosphate <=> Glycerone phosphate + D-Glyceraldehyde 3-phosphate (R01068, EC 4.1.2.13). Catalysed by fructose-bisphosphate aldolase, class I: EP23_08790; fructose-bisphosphate aldolase, class II: EP23_06415.

## Further reactions
- Glycine => L-Serine. 5,10-Methylenetetrahydrofolate + Glycine + H2O <=> Tetrahydrofolate + L-Serine (R00945, EC 2.1.2.1). Catalysed by glycine hydroxymethyltransferase: EP23_06355.
- 2-Phospho-D-glycerate <=> Phosphoenolpyruvate. 2-Phospho-D-glycerate <=> Phosphoenolpyruvate + H2O (R00658, EC 4.2.1.11). Catalysed by enolase 1/2/3: eno (EP23_00175).
- Oxaloacetate => (S)-Malate. (S)-Malate + NAD+ <=> Oxaloacetate + NADH + H+ (R00342, EC 1.1.1.37). Catalysed by malate dehydrogenase: mdh (EP23_11905).
- Acetate <=> Acetyl phosphate. ATP + Acetate <=> ADP + Acetyl phosphate (R00315, EC 2.7.2.1). Catalysed by acetate kinase: EP23_04325.
- Acetyl phosphate <=> Acetyl-CoA. Acetyl-CoA + Orthophosphate <=> CoA + Acetyl phosphate (R00230, EC 2.3.1.8). Catalysed by phosphate acetyltransferase: pta (EP23_11455).
- Acetate <=> Acetyl-CoA. ATP + Acetate + CoA <=> AMP + Diphosphate + Acetyl-CoA (R00235, EC 6.2.1.1). Catalysed by acetyl-CoA synthetase: acsA (EP23_04435), EP23_09230.
- (2R)-3-Sulfolactate => 3-Sulfopyruvate. (2R)-3-Sulfolactate + NAD+ <=> 3-Sulfopyruvate + NADH + H+ (R07136, EC 1.1.1.37). Catalysed by malate dehydrogenase: mdh.
- D-Fructose 1,6-bisphosphate => D-Fructose 6-phosphate. D-Fructose 1,6-bisphosphate + H2O <=> D-Fructose 6-phosphate + Orthophosphate (R00762, EC 3.1.3.11). Catalysed by fructose-1,6-bisphosphatase III: EP23_07835.
- 3-Phospho-D-glycerate => 3-Phosphonooxypyruvate. 3-Phospho-D-glycerate + NAD+ <=> 3-Phosphonooxypyruvate + NADH + H+ (R01513, EC 1.1.1.95). Catalysed by D-3-phosphoglycerate dehydrogenase / 2-oxoglutarate reductase: EP23_04400.
- L-Serine => 5,10-Methylenetetrahydromethanopterin. L-Serine + 5,6,7,8-Tetrahydromethanopterin <=> 5,10-Methylenetetrahydromethanopterin + Glycine + H2O (R09099, EC 2.1.2.1). Catalysed by glycine hydroxymethyltransferase: EP23_06355.
- 2-Phospho-D-glycerate <=> 3-Phospho-D-glycerate (R01518, EC 5.4.2.12). Catalysed by 2,3-bisphosphoglycerate-independent phosphoglycerate mutase: EP23_00170.
- Formate => CO2. Formate + NAD+ <=> H+ + CO2 + NADH (R00519, EC 1.17.1.9). Catalysed by formate dehydrogenase major subunit: fdhF (EP23_07235).

## Modules complete in this genome
- Formaldehyde assimilation, ribulose monophosphate pathway (M00345)
